Peptidoglycan biosynthesis in Massilia polaris

Class: Cell wall biogenesis. Proteins placed by automatic annotation (unreviewed entries).

Member: D-alanine--D-alanine ligase (EC 6.3.2.4). Genes: ddl (HHL21_16150, A0A848HV35)
  2 D-alanine + ATP = D-alanyl-D-alanine + ADP + phosphate + H(+) [RHEA:11224]
Member: UDP-N-acetylmuramate dehydrogenase (EC 1.3.1.98). Genes: murB (HHL21_13995, A0A848HU22)
  UDP-N-acetyl-alpha-D-muramate + NADP(+) = UDP-N-acetyl-3-O-(1-carboxyvinyl)-alpha-D-glucosamine + NADPH + H(+) [RHEA:12248]
Member: glutamate racemase (EC 5.1.1.3). Genes: murI (HHL21_17970, A0A848HT77)
  L-glutamate = D-glutamate [RHEA:12813]
Member: UDP-N-acetylmuramoyl-L-alanine--D-glutamate ligase (EC 6.3.2.9). Genes: murD (HHL21_16130, A0A848HMZ1)
  UDP-N-acetyl-alpha-D-muramoyl-L-alanine + D-glutamate + ATP = UDP-N-acetyl-alpha-D-muramoyl-L-alanyl-D-glutamate + ADP + phosphate + H(+) [RHEA:16429]
Member: UDP-N-acetylglucosamine 1-carboxyvinyltransferase (EC 2.5.1.7). Genes: murA (HHL21_05700, A0A848HK66)
  phosphoenolpyruvate + UDP-N-acetyl-alpha-D-glucosamine = UDP-N-acetyl-3-O-(1-carboxyvinyl)-alpha-D-glucosamine + phosphate [RHEA:18681]
Member: UDP-N-acetylmuramate--L-alanine ligase (EC 6.3.2.8). Genes: murC (HHL21_16145, A0A848HNJ9)
  UDP-N-acetyl-alpha-D-muramate + L-alanine + ATP = UDP-N-acetyl-alpha-D-muramoyl-L-alanine + ADP + phosphate + H(+) [RHEA:23372]
Member: UDP-N-acetylmuramoyl-L-alanyl-D-glutamate--2,6-diaminopimelate ligase (EC 6.3.2.13). Genes: murE (HHL21_16115, A0A848HS52)
  UDP-N-acetyl-alpha-D-muramoyl-L-alanyl-D-glutamate + meso-2,6-diaminopimelate + ATP = UDP-N-acetyl-alpha-D-muramoyl-L-alanyl-gamma-D-glutamyl-meso-2,6-diaminopimelate + ADP + phosphate + H(+) [RHEA:23676]
Member: peptidoglycan glycosyltransferase (EC 2.4.99.28). Genes: HHL21_06895 (A0A848HG07), HHL21_02230 (A0A848HID4), mtgA (HHL21_08110, A0A848HIY1), ftsW (HHL21_16135, A0A848HMI2), HHL21_20195 (A0A848HN69), rodA (HHL21_19585, A0A848HQK9), HHL21_18425 (A0A848HW98)
  [GlcNAc-(1->4)-Mur2Ac(oyl-L-Ala-gamma-D-Glu-L-Lys-D-Ala-D-Ala)](n)-di-trans,octa-cis-undecaprenyl diphosphate + beta-D-GlcNAc-(1->4)-Mur2Ac(oyl-L-Ala-gamma-D-Glu-L-Lys-D-Ala-D-Ala)-di-trans,octa-cis-undecaprenyl diphosphate = [GlcNAc-(1->4)-Mur2Ac(oyl-L-Ala-gamma-D-Glu-L-Lys-D-Ala-D-Ala)](n+1)-di-trans,octa-cis-undecaprenyl diphosphate + di-trans,octa-cis-undecaprenyl diphosphate + H(+) [RHEA:23708]
Member: UDP-N-acetylmuramoyl-tripeptide--D-alanyl-D-alanine ligase (EC 6.3.2.10). Genes: murF (HHL21_16120, A0A848HMV1)
  D-alanyl-D-alanine + UDP-N-acetyl-alpha-D-muramoyl-L-alanyl-gamma-D-glutamyl-meso-2,6-diaminopimelate + ATP = UDP-N-acetyl-alpha-D-muramoyl-L-alanyl-gamma-D-glutamyl-meso-2,6-diaminopimeloyl-D-alanyl-D-alanine + ADP + phosphate + H(+) [RHEA:28374]
Member: phospho-N-acetylmuramoyl-pentapeptide-transferase (EC 2.7.8.13). Genes: mraY (HHL21_16125, A0A848HTE6)
  UDP-N-acetyl-alpha-D-muramoyl-L-alanyl-gamma-D-glutamyl-meso-2,6-diaminopimeloyl-D-alanyl-D-alanine + di-trans,octa-cis-undecaprenyl phosphate = di-trans,octa-cis-undecaprenyl diphospho-N-acetyl-alpha-D-muramoyl-L-alanyl-D-glutamyl-meso-2,6-diaminopimeloyl-D-alanyl-D-alanine + UMP [RHEA:28386]
Member: undecaprenyldiphospho-muramoylpentapeptide beta-N-acetylglucosaminyltransferase (EC 2.4.1.227). Genes: murG (HHL21_16140, A0A848HL08)
  di-trans,octa-cis-undecaprenyl diphospho-N-acetyl-alpha-D-muramoyl-L-alanyl-D-glutamyl-meso-2,6-diaminopimeloyl-D-alanyl-D-alanine + UDP-N-acetyl-alpha-D-glucosamine = di-trans,octa-cis-undecaprenyl diphospho-[N-acetyl-alpha-D-glucosaminyl-(1->4)]-N-acetyl-alpha-D-muramoyl-L-alanyl-D-glutamyl-meso-2,6-diaminopimeloyl-D-alanyl-D-alanine + UDP + H(+) [RHEA:31227]
Other members. Genes: HHL21_02210 (A0A848HEP1), HHL21_06255 (A0A848HGZ0), HHL21_12450 (A0A848HL24), murJ (HHL21_13750, A0A848HPS3), ftsI (HHL21_16110, A0A848HQZ5), mrdA (HHL21_19590, A0A848HWX8)
